Clusters of the STRING functional association network
Organism: Candidozyma auris
Each line gives the genes, then the name.

B9J08_005350, B9J08_005355, B9J08_004753, B9J08_004229, B9J08_002639, B9J08_003015, B9J08_003122, B9J08_003246, B9J08_003416, B9J08_003597, B9J08_003888, B9J08_003990, B9J08_004091, B9J08_004096, B9J08_001853, B9J08_002759, B9J08_003300, B9J08_002436, B9J08_002527, B9J08_002450, B9J08_001646, B9J08_001891, B9J08_001148, B9J08_001178, B9J08_001202, B9J08_001088, B9J08_001433, B9J08_001232, B9J08_000715, B9J08_000093 -> Complex I biogenesis, and Microbody lumen
B9J08_005350, B9J08_005355, B9J08_004753, B9J08_004229, B9J08_002639, B9J08_003122, B9J08_003246, B9J08_003416, B9J08_003597, B9J08_003888, B9J08_003990, B9J08_004091, B9J08_002759, B9J08_003300, B9J08_002436, B9J08_002527, B9J08_002450, B9J08_001646, B9J08_001891, B9J08_001148, B9J08_001178, B9J08_001433, B9J08_001232, B9J08_000715, B9J08_000093 -> Complex I biogenesis
B9J08_005350, B9J08_005355, B9J08_004753, B9J08_004229, B9J08_002639, B9J08_003122, B9J08_003246, B9J08_003416, B9J08_003888, B9J08_004091, B9J08_002759, B9J08_003300, B9J08_002527, B9J08_002450, B9J08_001646, B9J08_001891, B9J08_001148, B9J08_001178, B9J08_001433, B9J08_000715 -> Complex I biogenesis
B9J08_005350, B9J08_005355, B9J08_004229, B9J08_002639, B9J08_003246, B9J08_003416, B9J08_003888, B9J08_004091, B9J08_003300, B9J08_002527, B9J08_002450, B9J08_001646, B9J08_001148, B9J08_001433, B9J08_000715 -> NADH dehydrogenase complex
B9J08_005355, B9J08_003246, B9J08_003416, B9J08_003888, B9J08_004091, B9J08_002450, B9J08_001646, B9J08_000715 -> NADH dehydrogenase complex
B9J08_005010, B9J08_004222, B9J08_001134, B9J08_001007, B9J08_000215, B9J08_000192 -> RNA polymerase I complex
B9J08_005350, B9J08_004229, B9J08_002639, B9J08_003300, B9J08_002527, B9J08_001148, B9J08_001433 -> NADH dehydrogenase (quinone) activity, and Regulation of apoptotic signaling pathway
B9J08_005505, B9J08_004273, B9J08_004433, B9J08_003126, B9J08_003183, B9J08_003973, B9J08_004072, B9J08_001820, B9J08_003004, B9J08_003005, B9J08_000140, B9J08_000143, B9J08_000173, B9J08_000339 -> Cytochrome complex
B9J08_004273, B9J08_003126, B9J08_003183, B9J08_000140, B9J08_000143, B9J08_000339 -> Mitochondrial electron transport, cytochrome c to oxygen, and Mitochondrial respirasome assembly
B9J08_005505, B9J08_003973, B9J08_004072, B9J08_001820, B9J08_000173 -> Respiratory chain complex III
B9J08_004441, B9J08_003271, B9J08_003625, B9J08_001821, B9J08_000237 -> Phosphopantetheine attachment site, and MAP-kinase scaffold activity
B9J08_002619, B9J08_003311, B9J08_003982, B9J08_001685, B9J08_000069 -> NADH dehydrogenase complex assembly
B9J08_004914, B9J08_005201, B9J08_005207, B9J08_005128, B9J08_004737, B9J08_005497, B9J08_004224, B9J08_002669, B9J08_002689, B9J08_002770, B9J08_003041, B9J08_003180, B9J08_003205, B9J08_002910, B9J08_003785, B9J08_001950, B9J08_002652, B9J08_003466, B9J08_002363, B9J08_003977, B9J08_002107, B9J08_002375, B9J08_001713, B9J08_001702, B9J08_002478, B9J08_001937, B9J08_001756, B9J08_001207, B9J08_000755, B9J08_000766, B9J08_000507, B9J08_000625, B9J08_000650, B9J08_000694, B9J08_000764, B9J08_000976, B9J08_000980, B9J08_000015, B9J08_000150, B9J08_000469, B9J08_000487 -> Citrate cycle (TCA cycle), and Lysine biosynthesis
B9J08_004914, B9J08_005201, B9J08_005207, B9J08_005128, B9J08_004737, B9J08_005497, B9J08_004224, B9J08_002669, B9J08_002689, B9J08_002770, B9J08_003041, B9J08_003180, B9J08_002910, B9J08_003785, B9J08_001950, B9J08_002652, B9J08_003466, B9J08_002363, B9J08_003977, B9J08_002107, B9J08_001713, B9J08_002478, B9J08_001937, B9J08_001207, B9J08_000766, B9J08_000507, B9J08_000625, B9J08_000650, B9J08_000694, B9J08_000764, B9J08_000976, B9J08_000980, B9J08_000150, B9J08_000469, B9J08_000487 -> Citrate cycle (TCA cycle), and Aspartate/other aminotransferase
B9J08_004914, B9J08_005201, B9J08_005207, B9J08_005128, B9J08_004737, B9J08_005497, B9J08_004224, B9J08_002669, B9J08_002770, B9J08_003041, B9J08_003180, B9J08_003785, B9J08_001950, B9J08_002652, B9J08_003466, B9J08_002363, B9J08_002478, B9J08_001937, B9J08_001207, B9J08_000766, B9J08_000650, B9J08_000694, B9J08_000764, B9J08_000976, B9J08_000980, B9J08_000469 -> Citrate cycle (TCA cycle), and Aspartate/other aminotransferase
B9J08_004914, B9J08_005207, B9J08_005128, B9J08_004737, B9J08_004224, B9J08_002770, B9J08_003041, B9J08_003180, B9J08_003785, B9J08_002652, B9J08_002363, B9J08_000650, B9J08_000976, B9J08_000980, B9J08_000469 -> Citrate cycle (TCA cycle)
B9J08_005207, B9J08_004737, B9J08_003041, B9J08_003785, B9J08_000976 -> Pyruvate dehydrogenase complex
B9J08_004914, B9J08_004224, B9J08_002770, B9J08_003180, B9J08_002652, B9J08_000980 -> Isocitrate dehydrogenase [NAD(P)+] activity, and Aconitase, domain 2
B9J08_005201, B9J08_005497, B9J08_002669, B9J08_001950, B9J08_003466, B9J08_002478, B9J08_001937, B9J08_001207, B9J08_000766, B9J08_000694, B9J08_000764 -> Mixed, incl. Malate metabolic process, and Aspartate/other aminotransferase
B9J08_005201, B9J08_002669, B9J08_003466, B9J08_002478, B9J08_000766, B9J08_000764 -> Malate dehydrogenase, type 1, and Aspartate/other aminotransferase
B9J08_002689, B9J08_003977, B9J08_000507, B9J08_000625, B9J08_000150 -> Mitochondrial electron transport, succinate to ubiquinone
B9J08_005398, B9J08_005236, B9J08_005250, B9J08_005113, B9J08_004845, B9J08_004247, B9J08_004340, B9J08_002898, B9J08_003013, B9J08_003545, B9J08_003577, B9J08_003412, B9J08_003842, B9J08_003862, B9J08_001773, B9J08_004025, B9J08_002281, B9J08_002048, B9J08_002562, B9J08_002580, B9J08_001626, B9J08_001140, B9J08_001343, B9J08_001400, B9J08_001425, B9J08_001378, B9J08_000667, B9J08_000679, B9J08_000137 -> Basal transcription factors
B9J08_003205, B9J08_002375, B9J08_001702, B9J08_001756, B9J08_000755, B9J08_000015 -> Lysine biosynthetic process
B9J08_005398, B9J08_005236, B9J08_005250, B9J08_005113, B9J08_004340, B9J08_003013, B9J08_003545, B9J08_003862, B9J08_004025, B9J08_002048, B9J08_002580, B9J08_001343, B9J08_001400, B9J08_001425, B9J08_001378, B9J08_000137 -> Transcription factor TFIIH holo complex, and DNA-templated transcriptional start site selection
B9J08_005221, B9J08_005285, B9J08_005523, B9J08_004933, B9J08_005268, B9J08_005349, B9J08_005509, B9J08_004576, B9J08_004266, B9J08_002610, B9J08_002699, B9J08_002855, B9J08_002865, B9J08_003146, B9J08_003537, B9J08_003686, B9J08_003747, B9J08_003933, B9J08_004005, B9J08_003926, B9J08_001893, VMA21, B9J08_003508, B9J08_003138, B9J08_001701, B9J08_001784, B9J08_001677, B9J08_001344, B9J08_001250, B9J08_001360, B9J08_001150, B9J08_000020, B9J08_000084, B9J08_000506, B9J08_000867, B9J08_001005, B9J08_000498 -> Proton-transporting two-sector ATPase complex, and Proton-transporting V-type ATPase complex assembly
B9J08_005221, B9J08_005285, B9J08_005523, B9J08_004933, B9J08_005349, B9J08_005509, B9J08_004576, B9J08_004266, B9J08_002610, B9J08_002699, B9J08_002855, B9J08_003146, B9J08_003537, B9J08_003747, B9J08_004005, B9J08_003926, B9J08_001893, B9J08_003508, B9J08_003138, B9J08_001701, B9J08_001784, B9J08_001677, B9J08_001250, B9J08_001360, B9J08_001150, B9J08_000020, B9J08_000084, B9J08_000506, B9J08_000867, B9J08_001005, B9J08_000498 -> Proton-transporting two-sector ATPase complex
B9J08_005398, B9J08_005250, B9J08_005113, B9J08_004340, B9J08_003013, B9J08_003545, B9J08_003862, B9J08_004025, B9J08_002048, B9J08_001343, B9J08_001378 -> Transcription factor TFIIH holo complex
B9J08_005221, B9J08_005285, B9J08_005523, B9J08_004933, B9J08_005509, B9J08_002699, B9J08_002855, B9J08_003537, B9J08_001893, B9J08_001701, B9J08_001784, B9J08_001677, B9J08_001360, B9J08_001150, B9J08_000506, B9J08_000867, B9J08_001005, B9J08_000498 -> Insulin receptor recycling
B9J08_005221, B9J08_005285, B9J08_005509, B9J08_002699, B9J08_003537, B9J08_001893, B9J08_001701, B9J08_001784, B9J08_001150, B9J08_000506, B9J08_000867, B9J08_001005 -> Insulin receptor recycling
B9J08_005285, B9J08_002699, B9J08_001701, B9J08_001150, B9J08_000506, B9J08_000867, B9J08_001005 -> Proton-transporting V-type ATPase, V1 domain, and Insulin receptor recycling
B9J08_005398, B9J08_005113, B9J08_003013, B9J08_003862, B9J08_001343, B9J08_001378 -> Transcription factor TFIIH core complex
B9J08_005349, B9J08_004576, B9J08_002610, B9J08_003146, B9J08_003747, B9J08_004005, B9J08_003508, B9J08_003138, B9J08_001250, B9J08_000020, B9J08_000084 -> Proton-transporting ATP synthase complex
B9J08_005349, B9J08_004005, B9J08_003508, B9J08_003138, B9J08_001250, B9J08_000020 -> Proton channel activity
B9J08_005044, B9J08_005138, B9J08_005351, B9J08_005023, MDM12, B9J08_005479, B9J08_004927, B9J08_005076, B9J08_005444, PIM1, B9J08_005297, B9J08_005352, B9J08_004825, MMM1, B9J08_004412, B9J08_002618, B9J08_004461, MDM10, B9J08_002715, B9J08_002989, B9J08_003156, B9J08_003170, B9J08_003321, B9J08_003133, B9J08_004038, B9J08_001905, B9J08_003697, B9J08_003886, B9J08_002273, B9J08_002364, B9J08_002097, B9J08_002112, MDM34, B9J08_001446, B9J08_001391, B9J08_001187, B9J08_001240, B9J08_001286, B9J08_001392, B9J08_000208, B9J08_001428, B9J08_000567, B9J08_000957, B9J08_000983, B9J08_000739, B9J08_000757, B9J08_000985, B9J08_000987, B9J08_001014, B9J08_001037, B9J08_000053, B9J08_001033, B9J08_000276, B9J08_000434 -> Protein targeting to mitochondrion, and Mitochondrial calcium ion transport
B9J08_005044, B9J08_005138, B9J08_005351, B9J08_005023, MDM12, B9J08_005479, B9J08_004927, B9J08_005076, B9J08_005444, PIM1, B9J08_005297, B9J08_005352, B9J08_004825, MMM1, B9J08_004412, B9J08_002618, B9J08_004461, MDM10, B9J08_002715, B9J08_003156, B9J08_003170, B9J08_003321, B9J08_003133, B9J08_004038, B9J08_001905, B9J08_003886, B9J08_002273, B9J08_002364, B9J08_002097, B9J08_002112, MDM34, B9J08_001391, B9J08_001187, B9J08_001286, B9J08_001392, B9J08_000208, B9J08_001428, B9J08_000957, B9J08_000739, B9J08_000757, B9J08_000985, B9J08_000987, B9J08_001014, B9J08_001037, B9J08_000053, B9J08_001033, B9J08_000276, B9J08_000434 -> Protein targeting to mitochondrion, and Mitochondrial calcium ion transport
B9J08_005138, B9J08_005023, MDM12, B9J08_004927, B9J08_005076, B9J08_005444, B9J08_005297, B9J08_004825, MMM1, B9J08_004412, MDM10, B9J08_003156, B9J08_003170, B9J08_003321, B9J08_003133, B9J08_004038, B9J08_002364, B9J08_002097, B9J08_002112, MDM34, B9J08_001391, B9J08_001187, B9J08_001392, B9J08_001428, B9J08_000957, B9J08_000739, B9J08_000757, B9J08_000985, B9J08_001014, B9J08_001037, B9J08_000053, B9J08_001033, B9J08_000276, B9J08_000434 -> Protein targeting to mitochondrion, and Mitochondrial phosphate ion transmembrane transport
B9J08_005138, B9J08_005023, MDM12, B9J08_004927, B9J08_005076, B9J08_005444, B9J08_005297, MMM1, B9J08_004412, MDM10, B9J08_003170, B9J08_003321, B9J08_003133, B9J08_002364, B9J08_002097, B9J08_002112, MDM34, B9J08_001391, B9J08_001187, B9J08_001392, B9J08_000957, B9J08_000739, B9J08_000757, B9J08_001014, B9J08_001037, B9J08_000053, B9J08_001033, B9J08_000276 -> Protein targeting to mitochondrion
B9J08_005023, B9J08_005076, B9J08_005297, B9J08_004412, B9J08_003170, B9J08_003321, B9J08_003133, B9J08_002364, B9J08_002112, B9J08_001391, B9J08_001392, B9J08_000957, B9J08_000739, B9J08_000757, B9J08_001014, B9J08_000276 -> TIM23 mitochondrial import inner membrane translocase complex, and Protein insertion into mitochondrial inner membrane
B9J08_005023, B9J08_005297, B9J08_004412, B9J08_003321, B9J08_003133, B9J08_002364, B9J08_000957, B9J08_000757, B9J08_001014, B9J08_000276 -> TIM23 mitochondrial import inner membrane translocase complex
B9J08_005023, B9J08_004412, B9J08_003321, B9J08_000757, B9J08_000276 -> PAM complex, Tim23 associated import motor
